Tetrahydrofolate interconversion in Staphylococcus massiliensis S46

Class: One-carbon metabolism. Proteins placed by automatic annotation (unreviewed entries).

Member: glycine hydroxymethyltransferase (EC 2.1.2.1). Genes: glyA (C273_08012, K9AIP3)
  (6R)-5,10-methylene-5,6,7,8-tetrahydrofolate + glycine + H2O = (6S)-5,6,7,8-tetrahydrofolate + L-serine [RHEA:15481]
Member: formate--tetrahydrofolate ligase (EC 6.3.4.3). Genes: fhs (C273_01330, K9ASD9)
  (6S)-5,6,7,8-tetrahydrofolate + formate + ATP = (6R)-10-formyltetrahydrofolate + ADP + phosphate [RHEA:20221]
Member: methylenetetrahydrofolate dehydrogenase (NADP(+)) (EC 1.5.1.5); methenyltetrahydrofolate cyclohydrolase (EC 3.5.4.9). Genes: folD (C273_06952, K9AP06)
  (6R)-5,10-methylene-5,6,7,8-tetrahydrofolate + NADP(+) = (6R)-5,10-methenyltetrahydrofolate + NADPH [RHEA:22812]
  (6R)-5,10-methenyltetrahydrofolate + H2O = (6R)-10-formyltetrahydrofolate + H(+) [RHEA:23700]
Other members. Genes: C273_05702 (K9AQ69)
